Leukotriene B4 biosynthesis in Collichthys lucidus

Class: Lipid metabolism. Proteins placed by automatic annotation (unreviewed entries).

Member: leukotriene-A4 hydrolase (EC 3.3.2.6). Genes: D9C73_024489 (A0A4U5VP73)
  leukotriene A4 + H2O = leukotriene B4 [RHEA:22324]
